L-methionine biosynthesis II (plants)

Organism: Ananas comosus
Source: PineappleCyc enzyme list, placed on PMN pathways by enzyme name (computationally predicted pathway/genome database)

Reaction steps:
1. L-homoserine + ATP => H+ + O-phospho-L-homoserine + ADP (EC 2.7.1.39; HOMOSERKIN-RXN)
   enzyme: homoserine kinase, encoded by Aco009214
2. L-cysteine + O-phospho-L-homoserine => L-cystathionine + phosphate (EC 2.5.1.48; CYSPH-RXN)
   no enzyme is linked to this step in the database
3. L-cystathionine => 2-aminoprop-2-enoate + L-homocysteine (EC 4.4.1.8; RXN-15131)
   no enzyme is linked to this step in the database
4. 2-aminoprop-2-enoate => 2-iminopropanoate (RXN-15124; spontaneous)
5. 2-iminopropanoate + H2O => pyruvate + ammonium (EC 3.5.99.10; RXN-15127; spontaneous)
   enzyme: 2-iminopropanoate deaminase, encoded by Aco010503, Aco010500
6. 5-methyltetrahydropteroyl tri-L-glutamate + L-homocysteine => tetrahydropteroyl tri-L-glutamate + L-methionine (EC 2.1.1.14; HOMOCYSMET-RXN)
   enzyme: cobalamin-independent homocysteine transmethylase, encoded by Aco008771, Aco005160, Aco002185
   follows step 3

Genes (6): Aco009214, Aco010503, Aco010500, Aco008771, Aco005160, Aco002185

Identifier: PWY-702
Synonyms: L-methionine biosynthesis via O-phospho-homoserine
Pathway class: L-methionine De Novo Biosynthesis
Part of: superpathway of L-lysine, L-threonine and L-methionine biosynthesis II
Evidence in the reference record: computational

Summary (from the reference record of this pathway):
Methionine biosynthesis in plants differs from that in microorganisms. O-phospho-homoserine, instead of O-succinyl-homoserine, is the intermediate converting homoserine to cystathionine. Plants can utilize 5-methyltetrahydropteroyltriglutamate, S-methylmethionine, and S-adenosylmethionine as methyl donors in converting homocysteine to methionine.
